Cell cycle - Caulobacter - Aliiphycobium algicola
KEGG pathway aalc04112
Organism: Aliiphycobium algicola (Prokaryotes > Bacteria > Alphaproteobacteria > Aliiphycobium)
Projected from a reference pathway through KEGG orthologs, so not all of it need apply to this organism.
Only part of this genome's gene assignments is listed here.
Class: Cellular Processes > Cell growth and death

Genes:
* ftsA (U5922_008890): cell division protein FtsA [K03590]
